Reactions with no subsystem in Polaromonas naphthalenivorans CJ2
Subsystem of EMBL GEMs Polaromonas naphthalenivorans CJ2, a genome-scale metabolic model of Polaromonas naphthalenivorans CJ2. It holds 17 reactions and 14 genes.

1. Alcohol dehydrogenase (propanol), EC 1.1.1.202
   NAD+ + 1-Propanol ⇌ H+ + NADH + Propanal  (cytosol)
   Genes: WP_011801334.1

2. Arsenate reductase (thioredoxin), EC 1.20.4.4
   Arsenate + Reduced thioredoxin → Arsenite + H2O + Oxidized thioredoxin  (cytosol)

3. CYSS2, EC 2.5.1.47
   O-Acetyl-L-serine + Thiosulfate → Acetate + S-Sulfo-L-cysteine  (cytosol)
   Genes: WP_011802541.1

4. 3 hydroxyacyl CoA dehydratase  3 hydroxydodecanoyl CoA
   (S)-3-Hydroxydodecanoyl-CoA ⇌ H2O + Trans Dodec 2 enoyl CoA  (cytosol)
   Genes: WP_011800024.1

5. NAD(P)H-flavin oxidoreductase, EC 1.5.1.39
   Reduced FMN + NADP+ → FMN + H+ + NADPH  (cytosol)
   Genes: WP_049763750.1

6. Glutaredoxin reductase, EC 1.8.4.2
   Glutaredoxin (oxidized) + 2 Reduced glutathione → Glutaredoxin (reduced) + Oxidized glutathione  (cytosol)
   Genes: WP_011800187.1 or WP_011800340.1

7. Glutathione peroxidase
   Oxidized glutathione + 2 H2O ⇌ 2 Reduced glutathione + Hydrogen peroxide  (extracellular space)
   Genes: WP_011799563.1

8. 3 hydroxyacyl CoA dehydrogenase  acetoacetyl CoA
   Acetoacetyl-CoA + H+ + NADH ⇌ NAD+ + S 3 Hydroxybutyryl CoA  (cytosol)
   Genes: WP_011802844.1

9. 3 hydroxyacyl CoA dehydratase  3 hydroxybutanoyl CoA
   S 3 Hydroxybutyryl CoA ⇌ Crotonoyl-CoA + H2O  (cytosol)
   Genes: WP_011800024.1

10. 3-ketoacyl-CoA thiolase, EC 2.3.1.9
   3-Oxohexanoyl-CoA + CoA → Acetyl-CoA + Butanoyl-CoA  (cytosol)
   Genes: WP_011799880.1

11. Hydroxymethylglutaryl CoA synthase (ir), EC 2.3.3.10
   Acetoacetyl-CoA + Acetyl-CoA + H2O → CoA + H+ + Hydroxymethylglutaryl CoA  (cytosol)

12. OP4ENH3, EC 4.2.1.80
   H2O + 2-Oxopent-4-enoate → 4-Hydroxy-2-oxopentanoate  (cytosol)
   Genes: WP_011797810.1

13. HOPNTAL3, EC 4.1.3.39
   4-Hydroxy-2-oxopentanoate → Acetaldehyde + Pyruvate  (cytosol)
   Genes: WP_011797808.1

14. Alcohol dehydrogenase (ethanol, NADP), EC 1.1.1.71
   Acetaldehyde + H+ + NADPH → Ethanol + NADP+  (cytosol)
   Genes: WP_011803214.1

15. Acetaldehyde:ferredoxin oxidoreductase
   Acetaldehyde + H2O + Ferredoxin (oxidized form 4:2) → Acetate + 3 H+ + Ferredoxin (reduced form 4:2)  (cytosol)
   Genes: WP_011799485.1

16. Phosphoglycerate mutase, EC 5.4.2.12
   3-Phospho-D-glycerate ⇌ D-Glycerate 2-phosphate  (cytosol)
   Genes: WP_011799935.1

17. Biomass reaction
   0.000215957 10-Formyltetrahydrofolate + 0.497466 L-Alanine + 0.000215957 S-Adenosyl-L-methionine + 0.286451 L-Arginine + 0.233442 L-Asparagine + 0.233442 L-Aspartate + 52.4155 ATP + 0.00504062 Calcium + 0.00504062 Chloride + 0.000557809 CoA + 9.68419e-05 Co2+ + 0.129292 CTP + 0.000686609 Cu2+ + 0.0886878 L-Cysteine + 0.0253397 DATP + 0.0261638 DCTP + 0.0261638 DGTP + 0.0253397 DTTP + 0.000215957 FAD + 0.00650293 Fe2+ + 0.00756142 Fe3+ + 0.254849 L-Glutamine + 0.254849 L-Glutamate + 0.59329 Glycine + 0.208303 GTP + 47.0666 H2O + 0.0917461 L-Histidine + 0.281354 L-Isoleucine + 0.189029 Potassium + 0.436303 L-Leucine + 0.332324 L-Lysine + 0.148832 L-Methionine + 0.00840103 Magnesium + 0.000215957 5,10-Methylenetetrahydrofolate + 0.000669178 Mn2+ + 9.68419e-05 Menaquinol 8 + 0.00177318 NAD+ + 0.000432883 NADP+ + 0.179414 L-Phenylalanine + 0.214074 L-Proline + 0.000215957 Pyridoxal 5'-phosphate + 0.000215957 Riboflavin + 0.208977 L-Serine + 0.004201 Sulfate + 0.000215957 5,6,7,8-Tetrahydrofolate + 0.000215957 Thiamine diphosphate + 0.245675 L-Threonine + 0.0550478 L-Tryptophan + 0.133541 L-Tyrosine + 0.0968419 Undecaprenyl-diphospho-N-acetylmuramoyl-(N-acetylglucosamine)-L-ala-D-glu-meso-2,6-diaminopimeloyl-D-ala-D-ala + 0.139553 UTP + 0.409798 L-Valine + 0.000330231 Zinc → 52.2462 ADP + 52.2462 H+ + 52.242 Phosphate + 0.749462 Diphosphate  (cytosol)